One subsystem of AGORA2 Enterococcus mundtii QU 25, a genome-scale metabolic model of Enterococcus mundtii QU 25, version 2.01: 3 reactions and 3 genes.

1. Superoxide Dismutase, EC 1.15.1.1
   2 proton + 2 superoxide => Hydrogen peroxide + O2  (cytosol)
   Genes: EMQU_RS04530

2. hydrogen peroxide reductase (thioredoxin), EC 1.11.1.7
   Hydrogen peroxide + Reduced thioredoxin => 2 Water + Oxidized thioredoxin  (cytosol)
   Genes: EMQU_RS09980

3. Hydrogen-Peroxide:Hydrogen-Peroxide Oxidoreductase Ec:1.11.1.6
   2 Hydrogen peroxide => 2 Water + O2  (cytosol)
   Genes: EMQU_RS02785

Genes: EMQU_RS04530, EMQU_RS09980, EMQU_RS02785

Subsystem: ROS detoxification